Organism: Acidianus manzaensis. Proteins placed by automatic annotation (unreviewed entries).

Sub-pathway: (S)-tetrahydrodipicolinate from L-aspartate
Step 1 of 4: aspartate kinase (EC 2.7.2.4). Genes: B6F84_11270 (A0A1W6K226)
  L-aspartate + ATP = 4-phospho-L-aspartate + ADP [RHEA:23776]

Sub-pathway: LL-2,6-diaminopimelate from (S)-tetrahydrodipicolinate (succinylase route)
Step 3 of 3: succinyl-diaminopimelate desuccinylase (EC 3.5.1.18). Genes: B6F84_03590 (A0A1W6JY85)
  N-succinyl-(2S,6S)-2,6-diaminopimelate + H2O = (2S,6S)-2,6-diaminopimelate + succinate [RHEA:22608]

Pathway: L-lysine biosynthesis via DAP pathway (amino-acid biosynthesis) in Acidianus manzaensis.
